Organism: Triticum dicoccoides
Source: MapMan bin assignment (PLAZA 5.0)

Class-B endo-1,4-beta-glucanase (6):
- LOC119314973 (endoglucanase 11-like)
- TRIDC1AG053070
- TRIDC1BG060680
- TRIDC6AG044880
- TRIDC7AG025790
- TRIDC7BG016340

Class-C endo-1,4-beta-glucanase (6):
LOC119291454 LOC119295333 LOC119357089 TRIDC1BG066070 TRIDC2BG085020 TRIDC3AG019220

MapMan bin: Cell wall organisation > cellulose > cellulose modification
Identifier: 21.1.3
Parent bin: Cell wall organisation > cellulose
Child terms with annotated genes: Cell wall organisation > cellulose > cellulose modification > class-B endo-1,4-beta-glucanase (6); Cell wall organisation > cellulose > cellulose modification > class-C endo-1,4-beta-glucanase (6)
